1206741.4 (emmamglass/ProbioticsAndWomensHealth): Streptomycin biosynthesis
Organism: Nocardia concava NBRC 100430
9 reactions and 24 genes.
The model file names no subsystems; reactions are grouped by the subsystem or pathway that their identifiers have in BiGG, VMH, KEGG or MetaCyc, so a group may be only a fragment of its pathway.
Gene identifiers with a prefix, such as nod:FOH10_22105, appear to be sequence matches in KEGG and can belong to other species.

1. ATP:streptomycin 6-phosphotransferase, EC 2.7.1.72
   Streptomycin + ATP ⇌ Streptomycin 6-phosphate + ADP + H+  (cytosol)
   Genes: nod:FOH10_22105 or fre:Franean1_3590

2. Hexokinase, EC 2.7.1.1, 2.7.1.2
   ATP + D-Glucose ⇌ ADP + H+ + D-glucose-6-phosphate  (cytosol)
   Genes: nsr:NS506_00162 or jas:FJQ89_01375 or lbh:Lbuc_2021 or nsr:NS506_03327 or geb:GM18_1183 or care:LT85_3322 or art:Arth_0580 or ntp:CRH09_37335 or cmq:B840_08455 or atm:ANT_08960 or bts:Btus_2420

3. 1D-myo-inositol-3-phosphate lyase (isomerizing), EC 5.5.1.4
   6-O-phosphonato-alpha-D-glucopyranose → Inositol 3-phosphate  (cytosol)
   Genes: nsr:NS506_00478

4. Myo-Inositol-1(Or 4)-Monophosphatase, EC 3.1.3.25
   H2O + Inositol 3-phosphate → Phosphate + L-Inositol  (cytosol)
   Genes: nsr:NS506_03387 or nsr:NS506_05875 or nsr:NS506_03504

5. myo-Inositol:NAD+ 2-oxidoreductase, EC 1.1.1.18
   NAD + L-Inositol ⇌ 2-Inosose + NADH + H+  (cytosol)
   Genes: nsr:NS506_05509

6. Dttp:Alpha-D-Glucose-1-Phosphate Thymidylyltransferase, EC 2.7.7.24
   Glucose-1-phosphate + TTP ⇌ PPi + dTDPglucose  (cytosol)
   Genes: nsr:NS506_00820 or xyl:ET495_09035

7. Dtdp-Glucose 4,6-Dehydratase, EC 4.2.1.46
   dTDPglucose → H2O + dTDP-4-oxo-6-deoxy-D-glucose  (cytosol)
   Genes: samb:SAM23877_7105 or nsr:NS506_00823

8. dTDP-4-dehydro-6-deoxy-D-glucose 3,5-epimerase, EC 5.1.3.13
   dTDP-4-oxo-6-deoxy-D-glucose ⇌ dTDP-4-oxo-L-rhamnose  (cytosol)
   Genes: nsr:NS506_00819

9. Dtdp-4-Dehydrorhamnose Reductase, EC 1.1.1.133
   NADPH + H+ + dTDP-4-oxo-L-rhamnose ⇌ dTDP-rhamnose + NADP  (cytosol)
   Genes: nsr:NS506_02057